Nitrate reduction (assimilation) in Tepidimonas fonticaldi

Class: Nitrogen metabolism. Proteins placed by automatic annotation (unreviewed entries).

Other members. Genes: A9O67_06115 (A0A1A6DVZ9)
